# Phenylalanine, tyrosine and tryptophan biosynthesis - Rubrobacter radiotolerans
KEGG pathway rrd00400
Organism: Rubrobacter radiotolerans (Prokaryotes > Bacteria > Actinomycetota > Rubrobacter)
Genes are placed on KEGG's reference pathway by orthology. The organism may not use every step.
Class: Metabolism > Amino acid metabolism

Tryptophan biosynthesis, chorismate => tryptophan (module M00023, complete in this genome)
Step 1: Chorismate => Anthranilate. Chorismate + Ammonia <=> Anthranilate + Pyruvate + H2O (R00985, EC 4.1.3.27). Catalysed by anthranilate synthase component I: RradSPS_1902; anthranilate synthase component II: RradSPS_1880. Alternatively: Chorismate + L-Glutamine <=> Anthranilate + Pyruvate + L-Glutamate (R00986, EC 4.1.3.27). Catalysed by anthranilate synthase component I: RradSPS_1902; anthranilate synthase component II: RradSPS_1880.
Step 2: Anthranilate <=> N-(5-Phospho-D-ribosyl)anthranilate. N-(5-Phospho-D-ribosyl)anthranilate + Diphosphate <=> Anthranilate + 5-Phospho-alpha-D-ribose 1-diphosphate (R01073, EC 2.4.2.18). Catalysed by anthranilate phosphoribosyltransferase: RradSPS_1879.
Step 3: N-(5-Phospho-D-ribosyl)anthranilate <=> 1-(2-Carboxyphenylamino)-1-deoxy-D-ribulose 5-phosphate (R03509, EC 5.3.1.24). Catalysed by phosphoribosylanthranilate isomerase: RradSPS_1873.
Step 4: 1-(2-Carboxyphenylamino)-1-deoxy-D-ribulose 5-phosphate <=> Indoleglycerol phosphate. 1-(2-Carboxyphenylamino)-1-deoxy-D-ribulose 5-phosphate <=> Indoleglycerol phosphate + CO2 + H2O (R03508, EC 4.1.1.48). Catalysed by indole-3-glycerol phosphate synthase: RradSPS_1878.
Step 5: Indoleglycerol phosphate <=> L-Tryptophan. L-Serine + Indoleglycerol phosphate <=> L-Tryptophan + D-Glyceraldehyde 3-phosphate + H2O (R02722, EC 4.2.1.20). Catalysed by tryptophan synthase alpha chain: RradSPS_1871; tryptophan synthase beta chain: RradSPS_1872; tryptophan synthase beta chain: RradSPS_0179.

Shikimate pathway, phosphoenolpyruvate + erythrose-4P => chorismate (module M00022, partly present)
Step 1: Phosphoenolpyruvate + D-Erythrose 4-phosphate => 2-Dehydro-3-deoxy-D-arabino-heptonate 7-phosphate. Phosphoenolpyruvate + D-Erythrose 4-phosphate + H2O <=> 2-Dehydro-3-deoxy-D-arabino-heptonate 7-phosphate + Orthophosphate (R01826, EC 2.5.1.54). Catalysed by 3-deoxy-7-phosphoheptulonate synthase: RradSPS_0870.
Step 2: 2-Dehydro-3-deoxy-D-arabino-heptonate 7-phosphate => 3-Dehydroquinate. 2-Dehydro-3-deoxy-D-arabino-heptonate 7-phosphate <=> 3-Dehydroquinate + Orthophosphate (R03083, EC 4.2.3.4). Catalysed by 3-dehydroquinate synthase: RradSPS_1466.
Step 3: 3-Dehydroquinate <=> 3-Dehydroshikimate. 3-Dehydroquinate <=> 3-Dehydroshikimate + H2O (R03084, EC 4.2.1.10). Catalysed by 3-dehydroquinate dehydratase II: RradSPS_1465.
Step 4: 3-Dehydroshikimate <=> Shikimate. Shikimate + NADP+ <=> 3-Dehydroshikimate + NADPH + H+ (R02413, EC 1.1.1.25). Catalysed by shikimate dehydrogenase: RradSPS_1075.
Step 5: Shikimate => Shikimate 3-phosphate. Reaction R02412. No gene is listed for this step.
Step 6: Shikimate 3-phosphate <=> 5-O-(1-Carboxyvinyl)-3-phosphoshikimate. Phosphoenolpyruvate + Shikimate 3-phosphate <=> Orthophosphate + 5-O-(1-Carboxyvinyl)-3-phosphoshikimate (R03460, EC 2.5.1.19). Catalysed by 3-phosphoshikimate 1-carboxyvinyltransferase: RradSPS_1447.
Step 7: 5-O-(1-Carboxyvinyl)-3-phosphoshikimate => Chorismate. 5-O-(1-Carboxyvinyl)-3-phosphoshikimate <=> Chorismate + Orthophosphate (R01714, EC 4.2.3.5). Catalysed by chorismate synthase: RradSPS_1468.

Tyrosine biosynthesis, chorismate => HPP => tyrosine (module M00025, partly present)
Step 1: Chorismate <=> Prephenate (R01715, EC 5.4.99.5). Catalysed by chorismate mutase / prephenate dehydratase: RradSPS_1223.
Step 2: Prephenate <=> 3-(4-Hydroxyphenyl)pyruvate. Prephenate + NAD+ <=> 3-(4-Hydroxyphenyl)pyruvate + CO2 + NADH + H+ (R01728, EC 1.3.1.12). Catalysed by prephenate dehydrogenase: RradSPS_2160.
Step 3: 3-(4-Hydroxyphenyl)pyruvate <=> L-Tyrosine. L-Tyrosine + 2-Oxoglutarate <=> 3-(4-Hydroxyphenyl)pyruvate + L-Glutamate (R00734, EC 2.6.1.9). Catalysed by histidinol-phosphate aminotransferase: RradSPS_0828, RradSPS_2159.

Further reactions
Prephenate => Phenylpyruvate. Prephenate <=> Phenylpyruvate + H2O + CO2 (R01373, EC 4.2.1.51). Catalysed by chorismate mutase / prephenate dehydratase: RradSPS_1223.
Phenylpyruvate <=> L-Phenylalanine. L-Phenylalanine + 2-Oxoglutarate <=> Phenylpyruvate + L-Glutamate (R00694, EC 2.6.1.9). Catalysed by histidinol-phosphate aminotransferase: RradSPS_0828, RradSPS_2159.
L-Arogenate => L-Phenylalanine. L-Arogenate <=> L-Phenylalanine + H2O + CO2 (R00691, EC 4.2.1.51). Catalysed by chorismate mutase / prephenate dehydratase: RradSPS_1223.
Indoleglycerol phosphate <=> Indole. Indoleglycerol phosphate <=> Indole + D-Glyceraldehyde 3-phosphate (R02340, EC 4.2.1.20). Catalysed by tryptophan synthase alpha chain: RradSPS_1871; tryptophan synthase beta chain: RradSPS_1872; tryptophan synthase beta chain: RradSPS_0179.
Indole => L-Tryptophan. L-Serine + Indole <=> L-Tryptophan + H2O (R00674, EC 4.2.1.20). Catalysed by tryptophan synthase alpha chain: RradSPS_1871; tryptophan synthase beta chain: RradSPS_1872; tryptophan synthase beta chain: RradSPS_0179.

Modules complete in this genome
Tryptophan biosynthesis, chorismate => tryptophan (M00023)
